Lipoprotein biosynthesis (diacylglyceryl transfer) in Photobacterium ganghwense

Class: Protein modification. Proteins placed by automatic annotation (unreviewed entries).

Member: phosphatidylglycerol--prolipoprotein diacylglyceryl transferase (EC 2.5.1.145). Genes: lgt (ABT57_17070, A0A0J1H7D8)
  L-cysteinyl-[prolipoprotein] + a 1,2-diacyl-sn-glycero-3-phospho-(1'-sn-glycerol) = an S-1,2-diacyl-sn-glyceryl-L-cysteinyl-[prolipoprotein] + sn-glycerol 1-phosphate + H(+) [RHEA:56712]
